AMP biosynthesis via salvage pathway in Oscillochloris trichoides DG-6

Class: Purine metabolism. Proteins placed by automatic annotation (unreviewed entries).

Sub-pathway: AMP from ADP
Step 1 of 1: adenylate kinase (EC 2.7.4.3). Genes: adk (OSCT_0179, E1IA28)
  AMP + ATP = 2 ADP [RHEA:12973]

Sub-pathway: AMP from adenine
Step 1 of 1: adenine phosphoribosyltransferase (EC 2.4.2.7). Genes: apt (OSCT_1954, E1IF53)
  AMP + diphosphate = 5-phospho-alpha-D-ribose 1-diphosphate + adenine [RHEA:16609]
